Organism: Brevundimonas halotolerans. Proteins placed by automatic annotation (unreviewed entries).

Sub-pathway: glycine from L-serine
Step 1 of 1: glycine hydroxymethyltransferase (EC 2.1.2.1). Genes: glyA (FHS65_000191, A0A7W9A1G2)
  (6R)-5,10-methylene-5,6,7,8-tetrahydrofolate + glycine + H2O = (6S)-5,6,7,8-tetrahydrofolate + L-serine [RHEA:15481]

Pathway: glycine biosynthesis (amino-acid biosynthesis) in Brevundimonas halotolerans.
